Organism: Rattus norvegicus (translated from human by orthology)
Evidence: text mining, prediction, high-throughput screens or automatic expansion of pathway diagrams; not curated as such by hand

Text-mined or predicted regulation:
1. Transcription factors without a cited paper, each regulates transcription of [this gene product]: A0A8I6ASJ8, Tfap2a [ENCODE-proximal]; Ets1, Fos [PAZAR, DoRothEA confidence D]; F7EYG9 [ReMap, DoRothEA confidence D]; Sp1, Spi1 [RegNetwork, TRED, DoRothEA confidence D]; Tfap2c [ENCODE-proximal, PAZAR, DoRothEA confidence D]

Target: Blzf1
Identifier: Q6AYB8
Protein name: Golgin-45